Organism: Anoxybacillus flavithermus WK1, genome GCF_000019045.1 (Bacilli); 7 of 10 orthologous groups of one pathway present.

- AcoB, Pyruvate/2-oxoglutarate/acetoin dehydrogenase complex, dehydrogenase (E1) component, beta subunit (COG0022; EC 1.2.4.1): AFLV_RS05215 (WP_003394199.1, 327 aa), AFLV_RS09885 (WP_012575447.1, 325 aa)
  N(6)-[(R)-lipoyl]-L-lysyl-[protein] + pyruvate + H(+) = N(6)-[(R)-S(8)-acetyldihydrolipoyl]-L-lysyl-[protein] + CO2
- AceF, Pyruvate/2-oxoglutarate dehydrogenase complex, dihydrolipoamide acyltransferase (E2) component (COG0508; EC 2.3.1.12): AFLV_RS05220 (WP_012574614.1, 432 aa), AFLV_RS09880 (WP_041638621.1, 431 aa)
  N(6)-[(R)-dihydrolipoyl]-L-lysyl-[protein] + acetyl-CoA = N(6)-[(R)-S(8)-acetyldihydrolipoyl]-L-lysyl-[protein] + CoA
- PorA, Pyruvate:ferredoxin oxidoreductase or related 2-oxoacid:ferredoxin oxidoreductase, alpha subunit (COG0674; EC 1.2.7.1): AFLV_RS08055 (WP_006323457.1, 578 aa)
  2 oxidized [2Fe-2S]-[ferredoxin] + pyruvate + CoA = 2 reduced [2Fe-2S]-[ferredoxin] + acetyl-CoA + CO2 + H(+)
- PorB, Pyruvate:ferredoxin oxidoreductase or related 2-oxoacid:ferredoxin oxidoreductase, beta subunit (COG1013; EC 1.2.7.1): AFLV_RS08050 (WP_041638415.1, 288 aa)
  2 oxidized [2Fe-2S]-[ferredoxin] + pyruvate + CoA = 2 reduced [2Fe-2S]-[ferredoxin] + acetyl-CoA + CO2 + H(+)
- PorG, Pyruvate:ferredoxin oxidoreductase or related 2-oxoacid:ferredoxin oxidoreductase, gamma subunit (COG1014; EC 1.2.7.1): AFLV_RS08055 (WP_006323457.1, 578 aa)
  2 oxidized [2Fe-2S]-[ferredoxin] + pyruvate + CoA = 2 reduced [2Fe-2S]-[ferredoxin] + acetyl-CoA + CO2 + H(+)
- AcoA, TPP-dependent pyruvate or acetoin dehydrogenase subunit alpha (COG1071; EC 1.2.4.1): AFLV_RS05210 (WP_006318044.1, 330 aa), AFLV_RS09890 (WP_148205029.1, 368 aa)
  N(6)-[(R)-lipoyl]-L-lysyl-[protein] + pyruvate + H(+) = N(6)-[(R)-S(8)-acetyldihydrolipoyl]-L-lysyl-[protein] + CO2
- PflD, Pyruvate-formate lyase (COG1882; EC 2.3.1.54): AFLV_RS14515 (WP_012576265.1, 752 aa)
  formate + acetyl-CoA = pyruvate + CoA
Not found in this genome: PorD (COG1144), AceE (COG2609), PDC1 (COG3961)

Pathway or system: Pyruvate oxidation.
